reductive acetyl coenzyme A pathway I (homoacetogenic bacteria) in Ascophyllum nodosum
Subsystem of 16bestgem Ascophyllum nodosum MALE, a genome-scale metabolic model of Ascophyllum nodosum. It holds 3 reactions and 6 genes.

1. Formate:tetrahydrofolate ligase (ADP-forming)
   a tetrahydrofolate + ATP + formate → an N10-formyltetrahydrofolate + ADP + phosphate  (cytosol)
   Genes: (A_nodosum_M_contig260_41_2) or (A_nodosum_M_contig251_40_1) or (A_nodosum_M_contig30_49_2) or (A_nodosum_M_contig181_24_1)

2. 5,10-Methenyltetrahydrofolate 5-hydrolase(decyclizing)
   a 5,10-methenyltetrahydrofolate + H2O ⇌ an N10-formyltetrahydrofolate + H+  (cytosol)
   Genes: (A_nodosum_M_contig260_41_2) or (A_nodosum_M_contig251_40_1) or (A_nodosum_M_contig181_24_1) or (A_nodosum_M_contig30_49_2)

3. 5,10-methylenetetrahydrofolate:NADP+ oxidoreductase
   a 5,10-methylenetetrahydrofolate + NADP+ ⇌ a 5,10-methenyltetrahydrofolate + NADPH  (cytosol)
   Genes: (A_nodosum_M_contig260_41_2) or (A_nodosum_M_contig251_40_1) or (A_nodosum_M_contig30_49_2) or (A_nodosum_M_contig181_24_1) or (A_nodosum_M_contig268_24_1) or (A_nodosum_M_contig429_12_2)

Genes: A_nodosum_M_contig260_41_2, A_nodosum_M_contig251_40_1, A_nodosum_M_contig30_49_2, A_nodosum_M_contig181_24_1, A_nodosum_M_contig268_24_1, A_nodosum_M_contig429_12_2